A KEGG organism pathway
Organism: Pseudoglutamicibacter albus (Prokaryotes > Bacteria > Actinomycetota > Pseudoglutamicibacter)
Derived from the reference map by orthology, which does not show that the pathway is active here.
Only part of this genome's gene assignments is listed here.

Reactions:
- (S)-5-Oxo-2,5-dihydrofuran-2-acetate <=> 2-Oxo-2,3-dihydrofuran-5-acetate (R06990, EC 5.3.3.4). Catalysed by muconolactone D-isomerase: catC (CJ193_002705).
- 3,4-Dihydroxybenzoate => 3-Carboxy-cis,cis-muconate. 3,4-Dihydroxybenzoate + Oxygen <=> 3-Carboxy-cis,cis-muconate (R01631, EC 1.13.11.3). Catalysed by protocatechuate 3,4-dioxygenase, alpha subunit: pcaG (CJ193_005670); protocatechuate 3,4-dioxygenase, beta subunit: pcaH (CJ193_005675).
- 2-Carboxy-2,5-dihydro-5-oxofuran-2-acetate <=> 2-Oxo-2,3-dihydrofuran-5-acetate. 2-Carboxy-2,5-dihydro-5-oxofuran-2-acetate <=> 2-Oxo-2,3-dihydrofuran-5-acetate + CO2 (R03470, EC 4.1.1.44). Catalysed by 4-carboxymuconolactone decarboxylase: pcaC (CJ193_005655).
- (S)-3-Hydroxybutanoyl-CoA => Acetoacetyl-CoA. (S)-3-Hydroxybutanoyl-CoA + NADP+ <=> Acetoacetyl-CoA + NADPH + H+ (R01976, EC 1.1.1.157). Catalysed by 3-hydroxybutyryl-CoA dehydrogenase: CJ193_006845.
- Acetoacetyl-CoA => Acetyl-CoA. 2 Acetyl-CoA <=> CoA + Acetoacetyl-CoA (R00238, EC 2.3.1.9). Catalysed by acetyl-CoA C-acetyltransferase: CJ193_001155.

The pathway described above: Benzoate degradation - Pseudoglutamicibacter albus
KEGG pathway palu00362
Class: Metabolism > Xenobiotics biodegradation and metabolism
